Molybdopterin biosynthesis in Shimia thalassica

Class: Cofactor biosynthesis. Proteins placed by automatic annotation (unreviewed entries).

Member: molybdopterin synthase (EC 2.8.1.12). Genes: moaE (PH7735_02872, A0A0P1ITC9)
  2 [molybdopterin-synthase sulfur-carrier protein]-C-terminal-Gly-aminoethanethioate + cyclic pyranopterin phosphate + H2O = molybdopterin + 2 [molybdopterin-synthase sulfur-carrier protein]-C-terminal Gly-Gly + 2 H(+) [RHEA:26333]
Member: molybdopterin molybdotransferase (EC 2.10.1.1). Genes: moeA_1 (PH7735_01934, A0A0N7M987), moeA_2 (PH7735_02911, A0A0N7M9Z7)
  adenylyl-molybdopterin + molybdate = Mo-molybdopterin + AMP + H(+) [RHEA:35047]
Member: GTP 3',8-cyclase (EC 4.1.99.22). Genes: moaA (PH7735_02272, A0A0P1IGT7)
  GTP + AH2 + S-adenosyl-L-methionine = (8S)-3',8-cyclo-7,8-dihydroguanosine 5'-triphosphate + 5'-deoxyadenosine + L-methionine + A + H(+) [RHEA:49576]
Member: cyclic pyranopterin monophosphate synthase (EC 4.6.1.17). Genes: moaC (PH7735_01933, A0A0P1I7U6)
  (8S)-3',8-cyclo-7,8-dihydroguanosine 5'-triphosphate = cyclic pyranopterin phosphate + diphosphate [RHEA:49580]
Other members. Genes: PH7735_02354 (A0A0P1I9W0), moaB (PH7735_02893, A0A0P1ICJ3)
